Lipoprotein biosynthesis (N-acyl transfer) in Mesorhizobium muleiense

Class: Protein modification. Proteins placed by automatic annotation (unreviewed entries).

Member: apolipoprotein N-acyltransferase (EC 2.3.1.269). Genes: lnt (SAMN05428953_12840, A0A1G9HSZ9)
  N-terminal S-1,2-diacyl-sn-glyceryl-L-cysteinyl-[lipoprotein] + a glycerophospholipid = N-acyl-S-1,2-diacyl-sn-glyceryl-L-cysteinyl-[lipoprotein] + a 2-acyl-sn-glycero-3-phospholipid + H(+) [RHEA:48228]
